Organism: Geodermatophilus sabuli. Proteins placed by automatic annotation (unreviewed entries).

Other members. Genes: pafA (SAMN06893097_104181, A0A285EBV3), pafA (GCU56_01890, A0A7K3VVG2)

Pathway: protein pupylation (protein modification) in Geodermatophilus sabuli.
